L-leucine biosynthesis in Xylella fastidiosa

Class: Amino-acid biosynthesis. Proteins placed by automatic annotation (unreviewed entries).

Sub-pathway: L-leucine from 3-methyl-2-oxobutanoate
Step 1 of 4: 2-isopropylmalate synthase (EC 2.3.3.13). Genes: leuA (B1PVE2)
  3-methyl-2-oxobutanoate + acetyl-CoA + H2O = (2S)-2-isopropylmalate + CoA + H(+) [RHEA:21524]
